# Cell cycle organisation > mitosis and meiosis > sister chromatid separation > cohesin dissociation > separase (ESP1)

Organism: Punica granatum
Source: MapMan bin assignment (PLAZA 5.0)

Genes assigned to this bin (1):
- PGR042G2027

Identifier: 13.3.4.4.3
Parent bin: Cell cycle organisation > mitosis and meiosis > sister chromatid separation > cohesin dissociation
